A KEGG organism pathway
Organism: Actinomarinicola tropica (Prokaryotes > Bacteria > Actinomycetota > Actinomarinicola)
Derived from the reference map by orthology, which does not show that the pathway is active here.

[Genes]
* GH723_01690: hypothetical protein [K03657; EC 5.6.2.4]
* GH723_06055: AAA family ATPase [K03657; EC 5.6.2.4]
* GH723_06605: AAA family ATPase [K03657; EC 5.6.2.4]
* GH723_10240: AAA family ATPase [K03657; EC 5.6.2.4]
* xseA (GH723_16695): exodeoxyribonuclease VII large subunit [K03601; EC 3.1.11.6]
* GH723_16700: exonuclease VII small subunit [K03602; EC 3.1.11.6]
* GH723_08985: hypothetical protein [K03111]
* ssb (GH723_18190): single-stranded DNA-binding protein [K03111]
* dnaE (GH723_10725): DNA polymerase III subunit alpha [K02337; EC 2.7.7.7]
* dnaN (GH723_00010): DNA polymerase III subunit beta [K02338; EC 2.7.7.7]
* dnaX (GH723_16655): DNA polymerase III subunit gamma/tau [K02343; EC 2.7.7.7]
* holA (GH723_11510): DNA polymerase III subunit delta [K02340; EC 2.7.7.7]
* GH723_16160: hypothetical protein [K02341; EC 2.7.7.7]
* GH723_11035: DEDD exonuclease domain-containing protein [K02342; EC 2.7.7.7]
* ligA (GH723_05620): NAD-dependent DNA ligase LigA [K01972; EC 6.5.1.2]
* GH723_17150: Dam family site-specific DNA-(adenine-N6)-methyltransferase [K06223; EC 2.1.1.72]

This pathway is Mismatch repair - Actinomarinicola tropica.
KEGG pathway atq03430
Class: Genetic Information Processing > Replication and repair
